Adenosylcobalamin biosynthesis in Saccharopolyspora elongata

Class: Cofactor biosynthesis. Proteins placed by automatic annotation (unreviewed entries).

Sub-pathway: cob(II)yrinate a,c-diamide from precorrin-2 (aerobic route)
Step 9 of 10: hydrogenobyrinic acid a,c-diamide synthase (glutamine-hydrolyzing) (EC 6.3.5.9). Genes: cobB (E1288_20045, A0A4R4YUY8)
  hydrogenobyrinate + 2 L-glutamine + 2 ATP + 2 H2O = hydrogenobyrinate a,c-diamide + 2 L-glutamate + 2 ADP + 2 phosphate + 2 H(+) [RHEA:12544]

Sub-pathway: cob(II)yrinate a,c-diamide from sirohydrochlorin (anaerobic route)
Step 6 of 10: cobalt-precorrin-5B (C(1))-methyltransferase (EC 2.1.1.195). Genes: cbiD (E1288_20140, A0A4R4YV60)
  Co-precorrin-5B + S-adenosyl-L-methionine = Co-precorrin-6A + S-adenosyl-L-homocysteine [RHEA:26285]

Sub-pathway: adenosylcobalamin from cob(II)yrinate a,c-diamide
Step 2 of 7: corrinoid adenosyltransferase (EC 2.5.1.17). Genes: E1288_36085 (A0A4V2YJU0)
  2 cob(II)alamin + reduced [electron-transfer flavoprotein] + 2 ATP = 2 adenosylcob(III)alamin + 2 triphosphate + oxidized [electron-transfer flavoprotein] + 3 H(+) [RHEA:28671]
  2 cob(II)yrinate a,c diamide + reduced [electron-transfer flavoprotein] + 2 ATP = 2 adenosylcob(III)yrinate a,c-diamide + 2 triphosphate + oxidized [electron-transfer flavoprotein] + 3 H(+) [RHEA:11528]
Step 5 of 7: adenosylcobinamide-phosphate guanylyltransferase (EC 2.7.7.62); adenosylcobinamide kinase (EC 2.7.1.156). Genes: cobU (E1288_07735, A0A4R4Z9T9)
  adenosylcob(III)inamide phosphate + GTP + H(+) = adenosylcob(III)inamide-GDP + diphosphate [RHEA:22712]
  adenosylcob(III)inamide + ATP = adenosylcob(III)inamide phosphate + ADP + H(+) [RHEA:15769]
  adenosylcob(III)inamide + GTP = adenosylcob(III)inamide phosphate + GDP + H(+) [RHEA:15765]
Step 7 of 7: adenosylcobinamide-GDP ribazoletransferase (EC 2.7.8.26). Genes: cobS (E1288_07725, A0A4R4Z7W6)
  alpha-ribazole 5'-phosphate + adenosylcob(III)inamide-GDP = adenosylcob(III)alamin 5'-phosphate + GMP + H(+) [RHEA:23560]
  alpha-ribazole + adenosylcob(III)inamide-GDP = adenosylcob(III)alamin + GMP + H(+) [RHEA:16049]

Not placed at a step:
Other members. Genes: cobQ (E1288_41325, A0A4R4XYG1), cobD (E1288_22380, A0A4R4YUI6), E1288_20135 (A0A4R4YUY7), cbiE (E1288_20155, A0A4R4YUY9), E1288_20065 (A0A4R4YV36), E1288_20125 (A0A4R4YV50), E1288_20130 (A0A4R4YXB1), cobM (E1288_20055, A0A4R4YXH4), cbiE (E1288_20060, A0A4R4YZN1), cobM (E1288_20150, A0A4V6PDX2)
